Organism: Homo sapiens

Components:
1. KCNQ3 (Potassium voltage-gated channel subfamily KQT member 3, UniProt O43525)
2. SRXN1 (Sulfiredoxin-1, UniProt Q9BYN0)

hu.MAP: huMAP3_12528.1
Evidence: machine learning method evidence used in automatic assertion (ECO:0008004)

Complex: Predicted complex KCNQ3-SRXN1
Complex Portal accession: CPX-22560